Organism: Sphingomonas lenta. Proteins placed by automatic annotation (unreviewed entries).

Sub-pathway: UDP-N-acetyl-alpha-D-glucosamine from N-acetyl-alpha-D-glucosamine 1-phosphate
Step 1 of 1: UDP-N-acetylglucosamine diphosphorylase (EC 2.7.7.23); glucosamine-1-phosphate N-acetyltransferase (EC 2.3.1.157). Genes: glmU (CKY28_04090, A0A2A2SH72)
  N-acetyl-alpha-D-glucosamine 1-phosphate + UTP + H(+) = UDP-N-acetyl-alpha-D-glucosamine + diphosphate [RHEA:13509]
  alpha-D-glucosamine 1-phosphate + acetyl-CoA = N-acetyl-alpha-D-glucosamine 1-phosphate + CoA + H(+) [RHEA:13725]

Pathway: UDP-N-acetyl-alpha-D-glucosamine biosynthesis (nucleotide-sugar biosynthesis) in Sphingomonas lenta.
